Galactose metabolism in Drosophila yakuba
Subsystem of Path2Models BMID000000140701, a genome-scale metabolic model of Drosophila yakuba. It holds 24 reactions and 30 genes.
The model assigns no subsystems; reactions are grouped by the KEGG pathway of their KEGG reaction, so a group may be only a fragment of its pathway. Arrows are two-way because the pipeline did not curate directions.

reaction | equation | compartment | EC | gene rule | PMID
alpha-D-Glucose 1-phosphate 1,6-phosphomutase | alpha-D-glucose 6-phosphate(2-) <=> alpha-D-glucose 1-phosphate(2-) | intracellular | 5.4.2.10, 5.4.2.2, 5.4.2.5, 5.4.2.6, 5.4.2.8 | Pgm2a or Pgm1 | -
UTP:alpha-D-glucose-1-phosphate uridylyltransferase | H(+) + diphosphate(3-) + UDP-D-glucose(2-) <=> H(+) + UTP (3-) + alpha-D-glucose 1-phosphate(2-) | intracellular | 2.7.7.9 | UGP | -
UDP-glucose:alpha-D-galactose-1-phosphate uridylyltransferase | alpha-D-galactose 1-phosphate(2-) + UDP-D-glucose(2-) <=> alpha-D-glucose 1-phosphate(2-) + UDP-alpha-D-galactose | intracellular | 2.7.7.12 | Galt | -
UDP-glucose 4-epimerase | UDP-D-glucose(2-) <=> UDP-alpha-D-galactose | intracellular | 5.1.3.2 | Gale | -
UTP:alpha-D-galactose-1-phosphate uridylyltransferase | H(+) + diphosphate(3-) + UDP-alpha-D-galactose <=> H(+) + UTP (3-) + alpha-D-galactose 1-phosphate(2-) | intracellular | 2.7.7.10 | Galt | -
ATP:D-galactose 1-phosphotransferase | H(+) + alpha-D-galactose 1-phosphate(2-) + ADP <=> ATP + D-galactopyranose | intracellular | 2.7.1.6 | Galk | -
R03634 | raffinose + D-galactopyranose <=> stachyose + H2O | intracellular | 3.2.1.22 | LOC6531417 | -
R05549 | melibiose + D-galactopyranose <=> manninotriose + H2O | intracellular | 3.2.1.22 | LOC6531417 | -
Raffinose galactohydrolase | H2O + raffinose <=> sucrose + D-galactopyranose | intracellular | 3.2.1.22 | LOC6531417 | -
galactitol:NAD+ 1-oxidoreductase | H(+) + NADH(2-) + D-galactopyranose <=> galactitol + NAD(+) | intracellular | 1.1.1.21 | LOC6533747 or Akr1B or LOC6532871 or LOC6532870 or LOC6528321 | -
galactitol:NADP+ 1-oxidoreductase | H(+) + NADPH + D-galactopyranose <=> galactitol + NADP(+) | intracellular | 1.1.1.21 | LOC6533747 or Akr1B or LOC6532871 or LOC6532870 or LOC6528321 | -
Galactosylglycerol galactohydrolase | H2O + 3-beta-D-galactosyl-sn-glycerol <=> alditol + D-galactopyranose | intracellular | 3.2.1.22 | LOC6531417 | -
Epimelibiose galactohydrolase | H2O + Epimelibiose <=> D-mannopyranose + D-galactopyranose | intracellular | 3.2.1.22 | LOC6531417 | -
Melibiitol galactohydrolase | H2O + 1-O-β-D-glucopyranosyl-D-mannitol <=> D-glucitol + D-galactopyranose | intracellular | 3.2.1.22 | LOC6531417 | -
3-O-alpha-D-Galactosyl-1D-myo-inositol galactohydrolase | H2O + alpha-D-galactosyl-(1->3)-1D-myo-inositol <=> myo-inositol + D-galactopyranose | intracellular | 3.2.1.22 | LOC6531417 | -
Lactose galactohydrolase | H2O + lactose <=> D-galactopyranose + alpha-D-glucose | intracellular | 3.2.1.108, 3.2.1.23 | LOC6528079 or LOC6536745 | -
ATP:alpha-D-glucose 6-phosphotransferase | H(+) + alpha-D-glucose 6-phosphate(2-) + ADP <=> ATP + alpha-D-glucose | intracellular | 2.7.1.1, 2.7.1.2 | LOC6530497 or Hex-A or Hex-t1 or Hex-t2 or G6P or LOC6534069 | -
alpha-D-Glucose 6-phosphate phosphohydrolase | H2O + alpha-D-glucose 6-phosphate(2-) <=> phosphate + alpha-D-glucose | intracellular | 3.1.3.9 | G6P or LOC6530497 or Hex-A or LOC6534069 or Hex-t1 or Hex-t2 | -
melibiose galactohydrolase | melibiose + H2O <=> D-glucopyranose + D-galactopyranose | intracellular | 3.2.1.20, 3.2.1.22 | LOC6531417 | -
sucrose glucohydrolase | sucrose + H2O <=> beta-D-fructofuranose + D-glucopyranose | intracellular | 3.2.1.10, 3.2.1.20, 3.2.1.26, 3.2.1.48 | LOC6527310 or LOC6527311 or LOC6528595 or LOC6528597 or LOC6528599 or LOC6528601 or LOC6528600 or LOC6528596 or LOC6528594 | -
UTP:D-Tagatose 6-phosphate 1-phosphotransferase | 2 H(+) + D-tagatose 1,6-bisphosphate + UDP <=> UTP (3-) + D-tagatofuranose 6-phosphate(2-) | intracellular | 2.7.1.11 | Pfk | -
ATP:D-tagatose-6-phosphate 1-phosphotransferase | H(+) + D-tagatose 1,6-bisphosphate + ADP <=> ATP + D-tagatofuranose 6-phosphate(2-) | intracellular | 2.7.1.11, 2.7.1.144, 2.7.1.145, 2.7.1.56 | Pfk | -
CTP:D-Tagatose 6-phosphate 1-phosphotransferase | 2 H(+) + D-tagatose 1,6-bisphosphate + CDP <=> CTP(3-) + D-tagatofuranose 6-phosphate(2-) | intracellular | 2.7.1.11 | Pfk | -
ITP:D-Tagatose 6-phosphate 1-phosphotransferase | 2 H(+) + D-tagatose 1,6-bisphosphate + IDP <=> ITP(3-) + D-tagatofuranose 6-phosphate(2-) | intracellular | 2.7.1.11 | Pfk | -

Genes: Pgm2a, Pgm1, LOC6530497, Hex-A, Hex-t1, Hex-t2, G6P, LOC6534069, UGP, LOC6531417, Pfk, LOC6527310, LOC6527311, LOC6528595, LOC6528597, LOC6528599, LOC6528601, LOC6528600, LOC6528596, LOC6528594, LOC6533747, Akr1B, LOC6532871, LOC6532870, LOC6528321, LOC6528079, LOC6536745, Gale, Galt, Galk